Organism: Peucedramus taeniatus. Proteins placed by automatic annotation (unreviewed entries).

Other members. Genes: Pisd (PEUTAE_R08984, A0A852FDF4), Pcyt2 (PEUTAE_R06042, A0A852FHW5)

Pathway: phosphatidylethanolamine biosynthesis (phospholipid metabolism) in Peucedramus taeniatus.
